# RNA polymerase - Paraburkholderia megapolitana
KEGG pathway pmeg03020
Organism: Paraburkholderia megapolitana (Prokaryotes > Bacteria > Betaproteobacteria > Paraburkholderia)
Genes are placed on KEGG's reference pathway by orthology. The organism may not use every step.
Class: Genetic Information Processing > Transcription

[Genes]
- rpoB (FNZ07_31850): DNA-directed RNA polymerase subunit beta [K03043; EC 2.7.7.6]
- rpoC (FNZ07_31845): DNA-directed RNA polymerase subunit beta' [K03046; EC 2.7.7.6]
- rpoA (FNZ07_31680): DNA-directed RNA polymerase subunit alpha [K03040; EC 2.7.7.6]
- FNZ07_28360: DNA-directed RNA polymerase subunit omega [K03060; EC 2.7.7.6]
